# Protein export - Ferroglobus placidus
KEGG pathway fpl03060
Organism: Ferroglobus placidus (Prokaryotes > Archaea > Methanobacteriota > Ferroglobus)
Projected from a reference pathway through KEGG orthologs, so not all of it need apply to this organism.
Class: Genetic Information Processing > Folding, sorting and degradation

The protein export is the active transport of proteins from the cytoplasm to the exterior of the cell, or to the periplasmic compartment in Gram-negative bacteria. The sec dependent pathway is the general protein export system that transports newly synthesized proteins into or across the cell membrane. The translocation channel is formed from a conserved trimeric membrane protein complex, called the Sec61/SecY complex. The twin-arginine translocation (Tat) pathway is another protein transport system that transports folded proteins in bacteria, archaea, and chloroplasts. Many Tat systems comprise three functionally different membrane proteins, TatA, TatB, and TatC, but TatA and TatE seem to have overlapping functions, with TatA having by far the more important role.

Genes:
- Ferp_1159: preprotein translocase, SecY subunit [K03076]
- Ferp_1632: GTP-binding signal recognition particle SRP54 G-domain protein [K03106; EC 3.6.5.4]
- ffs (Ferp_R0006): SRP RNA; RNA component of signal recognition particle [K01983]
- Ferp_0026: signal recognition particle-docking protein FtsY [K03110]
- Ferp_1353: protein translocase SEC61 complex, gamma subunit [K07342]
- Ferp_2536: Ribonucleoprotein complex SRP, Srp19 component [K03105]
- Ferp_0247: arsenite-activated ATPase ArsA [K01551; EC 7.3.2.7, 7.3.-.-]
- Ferp_0066: twin-arginine translocation protein, TatA/E family subunit [K03116]
- Ferp_0111: Sec-independent protein translocase, TatC subunit [K03118]
- Ferp_2342: Sec-independent protein translocase, TatC subunit [K03118]
- Ferp_0664: peptidase S26B, signal peptidase [K13280; EC 3.4.21.89]
- Ferp_1097: peptidase S26B, signal peptidase [K13280; EC 3.4.21.89]
- Ferp_1701: peptidase S26B, signal peptidase [K13280; EC 3.4.21.89]
